Hexose metabolism in Acinonyx jubatus

Class: Carbohydrate metabolism. Proteins placed by automatic annotation (unreviewed entries).

Member: aldose 1-epimerase (EC 5.1.3.3). Genes: GALM (A0A6I9ZYL5)
  alpha-D-glucose = beta-D-glucose [RHEA:10264]
  alpha-D-galactose = beta-D-galactose [RHEA:28675]
Member: hexokinase (EC 2.7.1.1); glucokinase (EC 2.7.1.2). Genes: HK3 (A0A6J1XF46), GCK (A0A6J1YA02)
  D-glucose + ATP = D-glucose 6-phosphate + ADP + H(+) [RHEA:17825]
  a D-hexose + ATP = a D-hexose 6-phosphate + ADP + H(+) [RHEA:22740]
Member: hexokinase (EC 2.7.1.1); glucokinase (EC 2.7.1.2). Genes: HKDC1 (A0A6I9ZI00), HK1 (A0A6J1ZKR5), HK2 (A0A6J2AH99)
  D-glucose + ATP = D-glucose 6-phosphate + ADP + H(+) [RHEA:17825]
  a D-hexose + ATP = a D-hexose 6-phosphate + ADP + H(+) [RHEA:22740]
  D-fructose + ATP = D-fructose 6-phosphate + ADP + H(+) [RHEA:16125]
